Galactose degradation in Citrus clementina

Organism: Citrus clementina. PlantSEED functional roles with their genes and reactions; genes were assigned by protein similarity to curated Arabidopsis enzymes.

UDP-glucose dehydrogenase (EC 1.1.1.22)
  genes: Ciclev10011622m, Ciclev10031390m, Ciclev10019935m
  H2O + 2 NAD + UDP-glucose <=> 2 NADH + 3 H+ + UDPglucuronate
UDP-glucose 4-epimerase (EC 5.1.3.2)
  genes: Ciclev10020907m, Ciclev10001690m, Ciclev10020919m
  UDP-glucose <=> UDP-galactose
Hexokinase (EC 2.7.1.1)
  genes: Ciclev10014962m, Ciclev10008086m, Ciclev10025452m
  ATP + beta-D-Glucose <=> ADP + H+ + beta-D-Glucose 6-phosphate
  ATP + MANNOSE <=> ADP + H+ + D-mannose-6-phosphate
  ATP + alpha-D-Galactose <=> ADP + H+ + D-Galactose 1-phosphate
  ATP + alpha-D-Glucose <=> ADP + H+ + alpha-D-Glucose 6-phosphate
  ATP + beta-D-Fructose <=> ADP + H+ + beta-D-Fructose 6-phosphate
Aldose 1-epimerase (EC 5.1.3.3)
  genes: Ciclev10024457m, Ciclev10011989m, Ciclev10012004m, Ciclev10008981m, Ciclev10012137m
  beta D-Galactose <=> alpha-D-Galactose
Galactokinase (EC 2.7.1.6)
  genes: Ciclev10004815m, Ciclev10004814m
  ATP + alpha-D-Galactose <=> ADP + H+ + D-Galactose 1-phosphate
UTP--glucose-1-phosphate uridylyltransferase (EC 2.7.7.9)
  genes: Ciclev10011657m, Ciclev10023278m
  UTP + H+ + Glucose-1-phosphate <=> PPi + UDP-glucose
Sucrose synthase (EC 2.4.1.13)
  genes: Ciclev10010343m, Ciclev10007483m, Ciclev10004341m, Ciclev10011062m, Ciclev10018889m
  UDP-glucose + beta-D-Fructose <=> UDP + H+ + Sucrose

Class: Carbohydrates

MetaCyc pathways covered: D-galactose detoxification; D-galactose degradation I (Leloir pathway)